A KEGG organism pathway
Organism: Flavobacterium dauae (Prokaryotes > Bacteria > Bacteroidota > Flavobacterium)
The steps and any description are KEGG's general ones. This genome's genes are matched to them by orthology.

[Reactions]
- L-Tyrosine => L-Tyrosyl-tRNA(Tyr). ATP + L-Tyrosine + tRNA(Tyr) <=> AMP + Diphosphate + L-Tyrosyl-tRNA(Tyr) (R02918, EC 6.1.1.1). Catalysed by tyrosyl-tRNA synthetase: tyrS (NU10_10410).
- L-Alanine => L-Alanyl-tRNA. ATP + L-Alanine + tRNA(Ala) <=> AMP + Diphosphate + L-Alanyl-tRNA (R03038, EC 6.1.1.7). Catalysed by alanyl-tRNA synthetase: alaS (NU10_01305).
- L-Arginine => L-Arginyl-tRNA(Arg). ATP + L-Arginine + tRNA(Arg) <=> AMP + Diphosphate + L-Arginyl-tRNA(Arg) (R03646, EC 6.1.1.19). Catalysed by arginyl-tRNA synthetase: argS (NU10_09215).
- L-Asparagine => L-Asparaginyl-tRNA(Asn). ATP + L-Asparagine + tRNA(Asn) <=> AMP + Diphosphate + L-Asparaginyl-tRNA(Asn) (R03648, EC 6.1.1.22). Catalysed by asparaginyl-tRNA synthetase: asnS (NU10_03600).
- L-Cysteine => L-Cysteinyl-tRNA(Cys). ATP + L-Cysteine + tRNA(Cys) <=> AMP + Diphosphate + L-Cysteinyl-tRNA(Cys) (R03650, EC 6.1.1.16). Catalysed by cysteinyl-tRNA synthetase: cysS (NU10_09945).
- L-Glutamine => Glutaminyl-tRNA. ATP + L-Glutamine + tRNA(Gln) <=> AMP + Diphosphate + Glutaminyl-tRNA (R03652, EC 6.1.1.18). Catalysed by glutaminyl-tRNA synthetase: NU10_00225.
- Glycine => Glycyl-tRNA(Gly). ATP + Glycine + tRNA(Gly) <=> AMP + Diphosphate + Glycyl-tRNA(Gly) (R03654, EC 6.1.1.14). Catalysed by glycyl-tRNA synthetase: NU10_01660.
- L-Histidine => L-Histidyl-tRNA(His). ATP + L-Histidine + tRNA(His) <=> AMP + Diphosphate + L-Histidyl-tRNA(His) (R03655, EC 6.1.1.21). Catalysed by histidyl-tRNA synthetase: hisS (NU10_04285).
- L-Isoleucine => L-Isoleucyl-tRNA(Ile). ATP + L-Isoleucine + tRNA(Ile) <=> AMP + Diphosphate + L-Isoleucyl-tRNA(Ile) (R03656, EC 6.1.1.5). Catalysed by isoleucyl-tRNA synthetase: ileS (NU10_13185).
- L-Leucine => L-Leucyl-tRNA. ATP + L-Leucine + tRNA(Leu) <=> AMP + Diphosphate + L-Leucyl-tRNA (R03657, EC 6.1.1.4). Catalysed by leucyl-tRNA synthetase: NU10_03715.
- L-Lysine => L-Lysyl-tRNA. ATP + L-Lysine + tRNA(Lys) <=> AMP + Diphosphate + L-Lysyl-tRNA (R03658, EC 6.1.1.6). Catalysed by lysyl-tRNA synthetase, class II: lysS (NU10_12315).
- L-Methionine => L-Methionyl-tRNA. ATP + L-Methionine + tRNA(Met) <=> AMP + Diphosphate + L-Methionyl-tRNA (R03659, EC 6.1.1.10). Catalysed by methionyl-tRNA synthetase: metG (NU10_12470).
- L-Methionyl-tRNA + 10-Formyltetrahydrofolate <=> Tetrahydrofolate + N-Formylmethionyl-tRNA (R03940, EC 2.1.2.9). Catalysed by methionyl-tRNA formyltransferase: fmt (NU10_09115).
- L-Phenylalanine => L-Phenylalanyl-tRNA(Phe). ATP + L-Phenylalanine + tRNA(Phe) <=> AMP + Diphosphate + L-Phenylalanyl-tRNA(Phe) (R03660, EC 6.1.1.20). Catalysed by phenylalanyl-tRNA synthetase alpha chain: pheS (NU10_12430); phenylalanyl-tRNA synthetase beta chain: pheT (NU10_04570).
- L-Proline => L-Prolyl-tRNA(Pro). ATP + L-Proline + tRNA(Pro) <=> AMP + Diphosphate + L-Prolyl-tRNA(Pro) (R03661, EC 6.1.1.15). Catalysed by prolyl-tRNA synthetase: proS (NU10_07310).
- L-Serine => L-Seryl-tRNA(Ser). ATP + L-Serine + tRNA(Ser) <=> AMP + Diphosphate + L-Seryl-tRNA(Ser) (R03662, EC 6.1.1.11). Catalysed by seryl-tRNA synthetase: serS (NU10_00700).
- L-Threonine => L-Threonyl-tRNA(Thr). ATP + L-Threonine + tRNA(Thr) <=> AMP + Diphosphate + L-Threonyl-tRNA(Thr) (R03663, EC 6.1.1.3). Catalysed by threonyl-tRNA synthetase: thrS (NU10_05240).
- L-Tryptophan => L-Tryptophanyl-tRNA(Trp). ATP + L-Tryptophan + tRNA(Trp) <=> AMP + Diphosphate + L-Tryptophanyl-tRNA(Trp) (R03664, EC 6.1.1.2). Catalysed by tryptophanyl-tRNA synthetase: trpS (NU10_13280).
- L-Valine => L-Valyl-tRNA(Val). ATP + L-Valine + tRNA(Val) <=> AMP + Diphosphate + L-Valyl-tRNA(Val) (R03665, EC 6.1.1.9). Catalysed by valyl-tRNA synthetase: NU10_03415.
- L-Aspartate => L-Aspartyl-tRNA(Asp). tRNA(Asp) + L-Aspartate + ATP <=> L-Aspartyl-tRNA(Asp) + Diphosphate + AMP (R05577, EC 6.1.1.12). Catalysed by aspartyl-tRNA synthetase: aspS (NU10_01860).
- L-Glutamate => L-Glutamyl-tRNA(Glu). tRNA(Glu) + L-Glutamate + ATP <=> L-Glutamyl-tRNA(Glu) + Diphosphate + AMP (R05578, EC 6.1.1.17). Catalysed by glutamyl-tRNA synthetase: gltX (NU10_00180).
- L-Serine => L-Seryl-tRNA(Sec). ATP + L-Serine + tRNA(Sec) <=> AMP + Diphosphate + L-Seryl-tRNA(Sec) (R08218, EC 6.1.1.11). Catalysed by seryl-tRNA synthetase: serS.

[Other genes on the map]
- NU10_00475: tRNA-Ala [K14218]
- NU10_03105: tRNA-Ala [K14218]
- NU10_04545: tRNA-Ala [K14218]
- NU10_05125: tRNA-Ala [K14218]
- NU10_06450: tRNA-Ala [K14218]
- NU10_08225: tRNA-Ala [K14218]
- NU10_13025: tRNA-Ala [K14218]
- NU10_01310: tRNA-Arg [K14219]
- NU10_06335: tRNA-Arg [K14219]
- NU10_06340: tRNA-Arg [K14219]
- NU10_08075: tRNA-Arg [K14219]
- NU10_00720: tRNA-Asn [K14220]
- NU10_00725: tRNA-Asn [K14220]
- NU10_10145: tRNA-Asp [K14221]
- NU10_10150: tRNA-Asp [K14221]
- NU10_10155: tRNA-Asp [K14221]
- NU10_00235: tRNA-Cys [K14222]
- NU10_10490: tRNA-Gln [K14223]
- NU10_10495: tRNA-Gln [K14223]
- NU10_09065: tRNA-Glu [K14224]
- NU10_09070: tRNA-Glu [K14224]
- NU10_09075: tRNA-Glu [K14224]
- NU10_09080: tRNA-Glu [K14224]
- NU10_09865: tRNA-Gly [K14225]
- NU10_09875: tRNA-Gly [K14225]
- NU10_12745: tRNA-Gly [K14225]
- NU10_12750: tRNA-Gly [K14225]
- NU10_12755: tRNA-Gly [K14225]
- NU10_05155: tRNA-His [K14226]
- NU10_05160: tRNA-His [K14226]
- NU10_00470: tRNA-Ile [K14227]
- NU10_03100: tRNA-Ile [K14227]
- NU10_04540: tRNA-Ile [K14227]
- NU10_05120: tRNA-Ile [K14227]
- NU10_06445: tRNA-Ile [K14227]
- NU10_08230: tRNA-Ile [K14227]
- NU10_01510: tRNA-Leu [K14228]
- NU10_03510: tRNA-Leu [K14228]
- NU10_08065: tRNA-Leu [K14228]
- NU10_09860: tRNA-Leu [K14228]
- NU10_09870: tRNA-Leu [K14228]
- NU10_09880: tRNA-Leu [K14228]
- NU10_08055: tRNA-Lys [K14229]
- NU10_08060: tRNA-Lys [K14229]
- NU10_08070: tRNA-Lys [K14229]
- NU10_02020: tRNA-Met [K14230]
- NU10_09650: tRNA-Ile [K14230]
- NU10_12645: tRNA-Met [K14230]
- NU10_12650: tRNA-Met [K14230]
- NU10_03995: tRNA-Phe [K14231]
- NU10_04000: tRNA-Phe [K14231]
- NU10_04005: tRNA-Phe [K14231]
- NU10_02835: tRNA-Pro [K14232]
- NU10_02840: tRNA-Pro [K14232]
- NU10_08080: tRNA-Pro [K14232]
- NU10_06620: tRNA-Ser [K14233]
- NU10_06860: tRNA-Ser [K14233]
- NU10_08085: tRNA-Ser [K14233]
- NU10_12520: tRNA-Ser [K14233]
- NU10_04245: tRNA-Thr [K14234]
- NU10_04250: tRNA-Thr [K14234]
- NU10_04255: tRNA-Thr [K14234]
- NU10_12225: tRNA-Thr [K14234]
- NU10_12235: tRNA-Thr [K14234]
- NU10_05105: tRNA-Trp [K14235]
- NU10_12215: tRNA-Trp [K14235]
- NU10_04705: tRNA-Tyr [K14236]
- NU10_12230: tRNA-Tyr [K14236]
- NU10_00460: tRNA-Val [K14237]
- NU10_03090: tRNA-Val [K14237]
- NU10_05110: tRNA-Val [K14237]
- NU10_06435: tRNA-Val [K14237]

Name of this pathway: Aminoacyl-tRNA biosynthesis - Flavobacterium dauae
KEGG pathway fda00970
Class: Genetic Information Processing > Translation
